A KEGG organism pathway
Organism: Corynebacterium amycolatum (Prokaryotes > Bacteria > Actinomycetota > Corynebacterium)
Derived from the reference map by orthology, which does not show that the pathway is active here.

Genes
- I6I65_00745: undecaprenyl/decaprenyl-phosphate alpha-N-acetylglucosaminyl 1-phosphate transferase [K02851; EC 2.7.8.33, 2.7.8.35]
- cysE (I6I65_05620): serine O-acetyltransferase [K00640; EC 2.3.1.30]

Name of this pathway: Exopolysaccharide biosynthesis - Corynebacterium amycolatum
KEGG pathway camc00543
Class: Metabolism > Glycan biosynthesis and metabolism
